Chorismate biosynthesis in Elstera litoralis

Class: Metabolic intermediate biosynthesis. Proteins placed by automatic annotation (unreviewed entries).

Sub-pathway: chorismate from D-erythrose 4-phosphate and phosphoenolpyruvate
Step 3 of 7: 3-dehydroquinate dehydratase (EC 4.2.1.10). Genes: aroQ (VZ95_14235, A0A0F3IQG5), aroQ (VZ95_06955, A0A0F3IU37)
  3-dehydroquinate = 3-dehydroshikimate + H2O [RHEA:21096]
Step 4 of 7: shikimate dehydrogenase (NADP(+)) (EC 1.1.1.25). Genes: aroE (VZ95_14730, A0A0F3IQT1)
  shikimate + NADP(+) = 3-dehydroshikimate + NADPH + H(+) [RHEA:17737]
Step 5 of 7: shikimate kinase (EC 2.7.1.71). Genes: aroK (VZ95_05425, A0A0F3IUH1)
  shikimate + ATP = 3-phosphoshikimate + ADP + H(+) [RHEA:13121]
